L-cysteine biosynthesis in Streptomyces zhaozhouensis

Class: Amino-acid biosynthesis. Proteins placed by automatic annotation (unreviewed entries).

Sub-pathway: L-cysteine from L-homocysteine and L-serine
Step 1 of 2: cystathionine beta-synthase (EC 4.2.1.22). Genes: SAMN06297387_12165 (A0A286E2W3)
  L-homocysteine + L-serine = L,L-cystathionine + H2O [RHEA:10112]
